Organism: Homo sapiens
Evidence: text mining, prediction, high-throughput screens or automatic expansion of pathway diagrams; not curated as such by hand

Text-mined or predicted regulation:
1. INS (Insulin) acts on [this gene product] [REACH, Sparser; PMID 27576939, 30642126, 31554340, 33495474]
2. RPS6KB1 (Ribosomal protein S6 kinase beta-1) acts on [this gene product] [Sparser; PMID 29875682, 33324245]
3. CSNK2A1 (Casein kinase II subunit alpha) acts on [this gene product] [Sparser; PMID 26562092]
4. TSC1 (Hamartin) acts on [this gene product] [REACH; PMID 26256246]
5. [this gene product] ([this gene product]) induces transcription of [this gene product] [ExTRI; PMID 11441147, 11798163, 16507766, 16687287, 18946026, 19341811, 19605937, 21479263, 23221024, 24321095]
6. CLOCK (Circadian locomoter output cycles protein kaput) represses transcription of [this gene product] [ExTRI, GEREDB; PMID 11798163, 16020918, 16507766, 16687287, 17204240, 19341811, 19605937, 22936566]
7. BHLHE40 (Class E basic helix-loop-helix protein 40) induces transcription of [this gene product] [ExTRI; PMID 12397359, 14581485]
8. BHLHE41 (Class E basic helix-loop-helix protein 41) induces transcription of [this gene product] [ExTRI; PMID 12397359]
9. DBP (D site-binding protein) induces transcription of [this gene product] [ExTRI; PMID 22753645]
10. EPAS1 (Endothelial PAS domain-containing protein 1) induces transcription of [this gene product] [GEREDB; PMID 20950696]
11. ID2 (DNA-binding protein inhibitor ID-2) induces transcription of [this gene product] [ExTRI; PMID 20861012]
12. MYC (Myc proto-oncogene protein) induces transcription of [this gene product] [ExTRI; PMID 16507766]
13. NCOA2 (Nuclear receptor coactivator 2) induces transcription of [this gene product] [ExTRI; PMID 20211758]
14. NCOR1 (Nuclear receptor corepressor 1) induces transcription of [this gene product] [ExTRI; PMID 15761026]
15. NPAS2 (Neuronal PAS domain-containing protein 2) induces transcription of [this gene product] [ExTRI; PMID 11441147]
16. NR0B2 (Nuclear receptor subfamily 0 group B member 2) induces transcription of [this gene product] [ExTRI; PMID 17204240]
17. NR3C1 (Glucocorticoid receptor) induces transcription of [this gene product] [ExTRI; PMID 19141540]
18. RXRA (Retinoic acid receptor RXR-alpha) induces transcription of [this gene product] [ExTRI; PMID 20969520]
19. Transcription factors without a cited paper, each regulates transcription of [this gene product]: ATF3, BACH1, BCL11A, FOXJ2, IRF3, MAFB, NR1H2, REST, SMAD3, SNAI2, TBX21, ZNF750 [ReMap, DoRothEA confidence D]; CEBPA, GATA3, PRDM14 [HOCOMOCO, PAZAR, DoRothEA confidence C]; CTCF, SPI1 [PAZAR, ReMap, DoRothEA confidence B]; E2F4, EGR1, ESR1, ETS1, FOXA1, GATA2, HNF4A, STAT1, TFAP2C, TP53 [PAZAR, DoRothEA confidence D]; FOS [ENCODE-proximal, PAZAR, DoRothEA confidence D]; NFE2L1 [HOCOMOCO, ReMap, DoRothEA confidence C]; RUNX3 [JASPAR, ReMap, DoRothEA confidence C]; VDR [HOCOMOCO, JASPAR, PAZAR, ReMap, DoRothEA confidence B]
20. Phosphorylation at Ser42 by INS [REACH, Sparser; PMID 27576939, 30642126, 31554340, 33495474]; RPS6KB1 [Sparser; PMID 29875682, 33324245]; TSC1 [REACH; PMID 26256246]; [this gene product] [REACH; PMID 27576939]
21. Phosphorylation at Ser90 by CSNK2A1 [Sparser; PMID 26562092]

Target: BMAL1
Identifier: O00327
Protein name: Basic helix-loop-helix ARNT-like protein 1